Organism: Zea mays
Source: MapMan bin assignment (MapMan store resource 537)

Ribose-phosphate diphosphokinase (3):
- LOC100277120 (uncharacterized LOC100277120)
- LOC100280644 (ribose-phosphate pyrophosphokinase 4)
- Zm00001d051634

ATP phosphoribosyl transferase (1):
LOC100193253

Bifunctional phosphoribosyl-ATP diphosphatase and phosphoribosyl-AMP cyclohydrolase (1):
- LOC100284200 (histidine biosynthesis bifunctional protein hisIE)

Phosphoribosyl-formimino-AICAR-phosphate isomerase (2):
- LOC100284229 (uncharacterized LOC100284229)
- LOC100286090 (uncharacterized LOC100286090)

Imidazoleglycerol-phosphate synthase (5):
Zm00001d037287 Zm00001d034412 Zm00001d021292 LOC103640234 LOC103628484

Imidazoleglycerol-phosphate dehydratase (1):
- LOC100194281 (Imidazoleglycerol-phosphate dehydratase 1 chloroplastic)

Histidinol-phosphate aminotransferase (1):
LOC100191987

Histidinol-phosphate phosphatase (1):
LOC100280816

Histidinol dehydrogenase (1):
- LOC100284964 (uncharacterized LOC100284964)

MapMan bin: Amino acid metabolism > glutamate group amino acid biosynthesis > histidine
Identifier: 4.1.2
Parent bin: Amino acid metabolism > glutamate group amino acid biosynthesis
Child terms with annotated genes: Amino acid metabolism > glutamate group amino acid biosynthesis > histidine > ribose-phosphate diphosphokinase (3); Amino acid metabolism > glutamate group amino acid biosynthesis > histidine > ATP phosphoribosyl transferase (1); Amino acid metabolism > glutamate group amino acid biosynthesis > histidine > bifunctional phosphoribosyl-ATP diphosphatase and phosphoribosyl-AMP cyclohydrolase (1); Amino acid metabolism > glutamate group amino acid biosynthesis > histidine > phosphoribosyl-formimino-AICAR-phosphate isomerase (2); Amino acid metabolism > glutamate group amino acid biosynthesis > histidine > imidazoleglycerol-phosphate synthase (5); Amino acid metabolism > glutamate group amino acid biosynthesis > histidine > imidazoleglycerol-phosphate dehydratase (1); Amino acid metabolism > glutamate group amino acid biosynthesis > histidine > histidinol-phosphate aminotransferase (1); Amino acid metabolism > glutamate group amino acid biosynthesis > histidine > histidinol-phosphate phosphatase (1); Amino acid metabolism > glutamate group amino acid biosynthesis > histidine > histidinol dehydrogenase (1)
